Organism: Modestobacter caceresii. Proteins placed by automatic annotation (unreviewed entries).

Sub-pathway: 4-amino-2-methyl-5-diphosphomethylpyrimidine from 5-amino-1-(5-phospho-D-ribosyl)imidazole
Step 2 of 3: hydroxymethylpyrimidine kinase (EC 2.7.1.49); phosphooxymethylpyrimidine kinase (EC 2.7.4.7). Genes: IN07_01865 (A0A098YDD0)
  4-amino-5-hydroxymethyl-2-methylpyrimidine + ATP = 4-amino-2-methyl-5-(phosphooxymethyl)pyrimidine + ADP + H(+) [RHEA:23096]
  4-amino-2-methyl-5-(phosphooxymethyl)pyrimidine + ATP = 4-amino-2-methyl-5-(diphosphooxymethyl)pyrimidine + ADP [RHEA:19893]

Sub-pathway: 4-methyl-5-(2-phosphoethyl)-thiazole from 5-(2-hydroxyethyl)-4-methylthiazole
Step 1 of 1: hydroxyethylthiazole kinase (EC 2.7.1.50). Genes: thiM (IN07_01855, A0A098YC74)
  5-(2-hydroxyethyl)-4-methylthiazole + ATP = 4-methyl-5-(2-phosphooxyethyl)-thiazole + ADP + H(+) [RHEA:24212]

Sub-pathway: thiamine phosphate from 4-amino-2-methyl-5-diphosphomethylpyrimidine and 4-methyl-5-(2-phosphoethyl)-thiazole
Step 1 of 1: thiamine phosphate synthase (EC 2.5.1.3). Genes: thiE (IN07_11755, A0A098Y9V7), thiE (IN07_01860, A0A098YD69)
  4-methyl-5-(2-phosphooxyethyl)-thiazole + 4-amino-2-methyl-5-(diphosphooxymethyl)pyrimidine + H(+) = thiamine phosphate + diphosphate [RHEA:22328]
  2-[(2R,5Z)-2-carboxy-4-methylthiazol-5(2H)-ylidene]ethyl phosphate + 4-amino-2-methyl-5-(diphosphooxymethyl)pyrimidine + 2 H(+) = thiamine phosphate + CO2 + diphosphate [RHEA:47844]
  2-(2-carboxy-4-methylthiazol-5-yl)ethyl phosphate + 4-amino-2-methyl-5-(diphosphooxymethyl)pyrimidine + 2 H(+) = thiamine phosphate + CO2 + diphosphate [RHEA:47848]

Sub-pathway: thiamine diphosphate from thiamine phosphate
Step 1 of 1: thiamine-phosphate kinase (EC 2.7.4.16). Genes: thiL (IN07_21505, A0A098Y294)
  thiamine phosphate + ATP = thiamine diphosphate + ADP [RHEA:15913]

Not placed at a step:
Member: glycine oxidase (EC 1.4.3.19). Genes: IN07_11760 (A0A098Y7W6)
  glycine + O2 + H2O = glyoxylate + H2O2 + NH4(+) [RHEA:11532]
Member: thiazole synthase (EC 2.8.1.10). Genes: thiG (IN07_11770, A0A098Y7S1)
  [ThiS sulfur-carrier protein]-C-terminal-Gly-aminoethanethioate + 2-iminoacetate + 1-deoxy-D-xylulose 5-phosphate = [ThiS sulfur-carrier protein]-C-terminal Gly-Gly + 2-[(2R,5Z)-2-carboxy-4-methylthiazol-5(2H)-ylidene]ethyl phosphate + 2 H2O + H(+) [RHEA:26297]
Member: aminopyrimidine aminohydrolase (EC 3.5.99.2). Genes: IN07_11745 (A0A098Y7R6)
  4-amino-5-aminomethyl-2-methylpyrimidine + H2O = 4-amino-5-hydroxymethyl-2-methylpyrimidine + NH4(+) [RHEA:31799]
  thiamine + H2O = 5-(2-hydroxyethyl)-4-methylthiazole + 4-amino-5-hydroxymethyl-2-methylpyrimidine + H(+) [RHEA:17509]

Pathway: thiamine diphosphate biosynthesis (cofactor biosynthesis) in Modestobacter caceresii.
